# Efferocytosis - Aquincola tertiaricarbonis
KEGG pathway ater04148
Organism: Aquincola tertiaricarbonis (Prokaryotes > Bacteria > Betaproteobacteria > Aquincola)
Genes are placed on KEGG's reference pathway by orthology. The organism may not use every step.
Class: Cellular Processes > Transport and catabolism

Genes
- rocF (MW290_05765): arginase [K01476; EC 3.5.3.1]
- petA (MW290_03630): ubiquinol-cytochrome c reductase iron-sulfur subunit [K00411; EC 7.1.1.8]
- petA (MW290_28700): ubiquinol-cytochrome c reductase iron-sulfur subunit [K00411; EC 7.1.1.8]
